Organism: Rattus norvegicus (translated from human by orthology)

Regulation collected from pathway and interaction resources:
1. Ptk2b (Protein-tyrosine kinase 2-beta) acts on [this gene product] [HPRD, PhosphoPoint; PMID 11238453]
2. Signalling regulators without a cited paper, each acts on [this gene product]: Aurkb [PhosphoSite]
3. A0A0G2JSI8 regulates transcription of [this gene product] [HTRIdb; PMID 20610535]
4. Binding partners, no direction known: Arf1 [HPRD, InnateDB; PMID 15793564, 17347647, 19211056]; [this gene product] [HINT, InnateDB; PMID 17347647, 19211056]; Ywhaz [HINT, IntAct, SPIKE; PMID 15161933, 33961781, 35271311, 36931259]

Target: Arhgap21
Identifier: A0A8I6GDA1